Organism: Clostridium intestinale URNW. Proteins placed by automatic annotation (unreviewed entries).

Sub-pathway: 5-phospho-alpha-D-ribose 1-diphosphate from D-ribose 5-phosphate (route I)
Step 1 of 1: ribose-phosphate diphosphokinase (EC 2.7.6.1). Genes: prs (CINTURNW_4577, U2NHH9)
  D-ribose 5-phosphate + ATP = 5-phospho-alpha-D-ribose 1-diphosphate + AMP + H(+) [RHEA:15609]

Not placed at a step:
Member: phosphopentomutase (EC 5.4.2.7). Genes: deoB (CINTURNW_4570, U2MYU3)
  2-deoxy-alpha-D-ribose 1-phosphate = 2-deoxy-D-ribose 5-phosphate [RHEA:27658]
  alpha-D-ribose 1-phosphate = D-ribose 5-phosphate [RHEA:18793]

Pathway: 5-phospho-alpha-D-ribose 1-diphosphate biosynthesis (metabolic intermediate biosynthesis) in Clostridium intestinale URNW.
